Organism: Olea europaea
Source: MapMan bin assignment (PLAZA 5.0)

Polypeptide (18):
Oeu004844.1, Oeu004845.1, Oeu004848.1, Oeu004849.1, Oeu004858.1, Oeu004861.1, Oeu009746.1, Oeu011707.1, Oeu014070.1, Oeu049318.1, Oeu050758.1, Oeu050760.1, Oeu050761.1, Oeu050764.1, Oeu050765.1, Oeu050767.1, Oeu050769.1, Oeu057156.1

CEP-receptor kinase (4):
Oeu056522.1, Oeu000751.1, Oeu059137.1, Oeu003555.1

Polypeptide (2):
Oeu034815.1, Oeu057563.1

MapMan bin: Nutrient uptake > nitrogen assimilation > systemic nitrogen signalling
Identifier: 25.1.1
Parent bin: Nutrient uptake > nitrogen assimilation
Child terms with annotated genes: Nutrient uptake > nitrogen assimilation > systemic nitrogen signalling > signalling polypeptide (CEP) (18); Nutrient uptake > nitrogen assimilation > systemic nitrogen signalling > CEP-receptor kinase (CEPR) (4); Nutrient uptake > nitrogen assimilation > systemic nitrogen signalling > signalling polypeptide (CEPD) (2)
